Pathway: Terpenoid backbone biosynthesis - Vagococcus coleopterorum
KEGG pathway vah00900
Organism: Vagococcus coleopterorum (Prokaryotes > Bacteria > Bacilli > Vagococcus)
Projected from a reference pathway through KEGG orthologs, so not all of it need apply to this organism.
Only part of this genome's gene assignments is listed here.
Class: Metabolism > Metabolism of terpenoids and polyketides

[C10-C20 isoprenoid biosynthesis, bacteria (module M00364, complete in this genome)]
1. Dimethylallyl diphosphate + Isopentenyl diphosphate => Geranyl diphosphate. Dimethylallyl diphosphate + Isopentenyl diphosphate <=> Diphosphate + Geranyl diphosphate (R01658, EC 2.5.1.1). Catalysed by geranylgeranyl diphosphate synthase, type II: G7081_00060.
2. Geranyl diphosphate + Isopentenyl diphosphate => trans,trans-Farnesyl diphosphate. Geranyl diphosphate + Isopentenyl diphosphate <=> Diphosphate + trans,trans-Farnesyl diphosphate (R02003, EC 2.5.1.10). Catalysed by geranylgeranyl diphosphate synthase, type II: G7081_00060.
3. trans,trans-Farnesyl diphosphate + Isopentenyl diphosphate => Geranylgeranyl diphosphate. trans,trans-Farnesyl diphosphate + Isopentenyl diphosphate <=> Diphosphate + Geranylgeranyl diphosphate (R02061, EC 2.5.1.29). Catalysed by geranylgeranyl diphosphate synthase, type II: G7081_00060.

[C5 isoprenoid biosynthesis, mevalonate pathway (module M00095, partly present)]
1. Acetyl-CoA <=> Acetoacetyl-CoA. 2 Acetyl-CoA <=> CoA + Acetoacetyl-CoA (R00238, EC 2.3.1.9). Catalysed by acetyl-CoA C-acetyltransferase: G7081_00910.
2. Acetoacetyl-CoA + Acetyl-CoA => (S)-3-Hydroxy-3-methylglutaryl-CoA. (S)-3-Hydroxy-3-methylglutaryl-CoA + CoA <=> Acetyl-CoA + H2O + Acetoacetyl-CoA (R01978, EC 2.3.3.10). Catalysed by hydroxymethylglutaryl-CoA synthase: G7081_00905.
3. (S)-3-Hydroxy-3-methylglutaryl-CoA => (R)-Mevalonate. Reaction R02082.
4. (R)-Mevalonate => (R)-5-Phosphomevalonate. ATP + (R)-Mevalonate <=> ADP + (R)-5-Phosphomevalonate (R02245, EC 2.7.1.36). Catalysed by mevalonate kinase: mvk (G7081_04950).
5. (R)-5-Phosphomevalonate => (R)-5-Diphosphomevalonate. ATP + (R)-5-Phosphomevalonate <=> ADP + (R)-5-Diphosphomevalonate (R03245, EC 2.7.4.2). Catalysed by phosphomevalonate kinase: G7081_04940.
6. (R)-5-Diphosphomevalonate => Isopentenyl diphosphate. ATP + (R)-5-Diphosphomevalonate <=> ADP + Orthophosphate + Isopentenyl diphosphate + CO2 (R01121, EC 4.1.1.33). Catalysed by diphosphomevalonate decarboxylase: mvaD (G7081_04945).
7. Isopentenyl diphosphate <=> Dimethylallyl diphosphate (R01123, EC 5.3.3.2). Catalysed by isopentenyl-diphosphate Delta-isomerase: G7081_04935.

[Further reactions]
(S)-3-Hydroxy-3-methylglutaryl-CoA <=> (R)-Mevalonate. (R)-Mevalonate + CoA + 2 NAD+ <=> (S)-3-Hydroxy-3-methylglutaryl-CoA + 2 NADH + 2 H+ (R02081, EC 1.1.1.88). Catalysed by hydroxymethylglutaryl-CoA reductase: G7081_00915.
4-(Cytidine 5'-diphospho)-2-C-methyl-D-erythritol => 2-Phospho-4-(cytidine 5'-diphospho)-2-C-methyl-D-erythritol. 4-(Cytidine 5'-diphospho)-2-C-methyl-D-erythritol + ATP <=> 2-Phospho-4-(cytidine 5'-diphospho)-2-C-methyl-D-erythritol + ADP (R05634, EC 2.7.1.148). Catalysed by 4-diphosphocytidyl-2-C-methyl-D-erythritol kinase: G7081_01785.
2-Phospho-4-(cytidine 5'-diphospho)-2-C-methyl-D-erythritol => 2-C-Methyl-D-erythritol 2,4-cyclodiphosphate. 2-Phospho-4-(cytidine 5'-diphospho)-2-C-methyl-D-erythritol <=> 2-C-Methyl-D-erythritol 2,4-cyclodiphosphate + CMP (R05637, EC 4.6.1.12). Catalysed by 2-C-methyl-D-erythritol 2,4-cyclodiphosphate synthase: G7081_03065.
trans,trans-Farnesyl diphosphate => di-trans,poly-cis-Undecaprenyl diphosphate. trans,trans-Farnesyl diphosphate + 8 Isopentenyl diphosphate <=> di-trans,poly-cis-Undecaprenyl diphosphate + 8 Diphosphate (R06447, EC 2.5.1.31). Catalysed by undecaprenyl diphosphate synthase: G7081_04620.

[Modules complete in this genome]
C10-C20 isoprenoid biosynthesis, bacteria (M00364)
